RNA processing > messenger ribonucleoparticle (mRNP) export > TREX-2 mRNP trafficking complex > centrin component CEN1/2
Aegilops tauschii, MapMan bin assignment (PLAZA 5.0)

Identifier: 16.10.2.3
Parent bin: RNA processing > messenger ribonucleoparticle (mRNP) export > TREX-2 mRNP trafficking complex

Genes assigned to this bin (1):
- AET2Gv20346000
